A KEGG organism pathway
Organism: Solimonas sp. K1W22B-7 (Prokaryotes > Bacteria > other Gammaproteobacteria > Solimonas)
Derived from the reference map by orthology, which does not show that the pathway is active here.
Only part of this genome's gene assignments is listed here.

## Reaction sequence 1
Step 1: Pyruvate + Thiamin diphosphate => 2-(alpha-Hydroxyethyl)thiamine diphosphate. Pyruvate + Thiamin diphosphate <=> 2-(alpha-Hydroxyethyl)thiamine diphosphate + CO2 (R00014, EC 1.2.4.1). Catalysed by pyruvate dehydrogenase E1 component: aceE (D0B54_23970).
Step 2: 2-(alpha-Hydroxyethyl)thiamine diphosphate + Enzyme N6-(lipoyl)lysine <=> [Dihydrolipoyllysine-residue acetyltransferase] S-acetyldihydrolipoyllysine + Thiamin diphosphate (R03270, EC 1.2.4.1). Catalysed by pyruvate dehydrogenase E1 component: aceE.
Step 3: [Dihydrolipoyllysine-residue acetyltransferase] S-acetyldihydrolipoyllysine => Acetyl-CoA + Enzyme N6-(dihydrolipoyl)lysine. Acetyl-CoA + Enzyme N6-(dihydrolipoyl)lysine <=> CoA + [Dihydrolipoyllysine-residue acetyltransferase] S-acetyldihydrolipoyllysine (R02569, EC 2.3.1.12). Catalysed by pyruvate dehydrogenase E2 component (dihydrolipoyllysine-residue acetyltransferase): aceF (D0B54_23965).
- Alternative to steps 1-3: Pyruvate => Acetyl-CoA. Pyruvate + CoA + NAD+ <=> Acetyl-CoA + CO2 + NADH + H+ (R00209, EC 1.2.1.104). Catalysed by pyruvate dehydrogenase E1 component: aceE; dihydrolipoyl dehydrogenase: lpdA (D0B54_13170), lpdA (D0B54_15765); pyruvate dehydrogenase E2 component (dihydrolipoyllysine-residue acetyltransferase): aceF.
Step 4: Enzyme N6-(dihydrolipoyl)lysine <=> Enzyme N6-(lipoyl)lysine. Enzyme N6-(dihydrolipoyl)lysine + NAD+ <=> Enzyme N6-(lipoyl)lysine + NADH + H+ (R07618, EC 1.8.1.4). Catalysed by dihydrolipoyl dehydrogenase: lpdA.

## Reaction sequence 2
Step 1: Octanoyl-[acp] => [Lipoyl-carrier protein E2]-N6-octanoyl-L-lysine. Octanoyl-[acp] + Lipoyl-carrier protein E2 <=> [Lipoyl-carrier protein E2]-N6-octanoyl-L-lysine + Acyl-carrier protein (R12427, EC 2.3.1.181). Catalysed by lipoyl(octanoyl) transferase: lipB (D0B54_17105).
Step 2: [Lipoyl-carrier protein E2]-N6-octanoyl-L-lysine => Enzyme N6-(dihydrolipoyl)lysine. [Lipoyl-carrier protein E2]-N6-octanoyl-L-lysine + [Fe-S] cluster scaffold protein carrying a [4Fe-4S]2+ cluster + 2 S-Adenosyl-L-methionine + 2 Reduced [2Fe-2S] ferredoxin + 8 H+ <=> Enzyme N6-(dihydrolipoyl)lysine + [Fe-S] cluster scaffold protein + 2 Hydrogen sulfide + 4 Fe2+ + 2 L-Methionine + 2 5'-Deoxyadenosine + 2 Oxidized [2Fe-2S] ferredoxin (R12423, EC 2.8.1.8). Catalysed by lipoyl synthase: lipA (D0B54_17315).
Step 3: From the substrate of step 1: Octanoyl-[acp] => [Glycine cleavage system H]-N6-octanoyl-L-lysine. Octanoyl-[acp] + Glycine cleavage system H <=> [Glycine cleavage system H]-N6-octanoyl-L-lysine + Acyl-carrier protein (R12428, EC 2.3.1.181). Catalysed by lipoyl(octanoyl) transferase: lipB.
Step 4: [Glycine cleavage system H]-N6-octanoyl-L-lysine => Dihydrolipoylprotein. [Glycine cleavage system H]-N6-octanoyl-L-lysine + [Fe-S] cluster scaffold protein carrying a [4Fe-4S]2+ cluster + 2 S-Adenosyl-L-methionine + 2 Reduced [2Fe-2S] ferredoxin + 8 H+ <=> Dihydrolipoylprotein + [Fe-S] cluster scaffold protein + 2 Hydrogen sulfide + 4 Fe2+ + 2 L-Methionine + 2 5'-Deoxyadenosine + 2 Oxidized [2Fe-2S] ferredoxin (R12424, EC 2.8.1.8). Catalysed by lipoyl synthase: lipA.

## Reaction sequence 3
Step 1: Glycine + Lipoylprotein <=> [Protein]-S8-aminomethyldihydrolipoyllysine + CO2 (R03425, EC 1.4.4.2). Catalysed by glycine cleavage system P protein (glycine dehydrogenase) subunit 1: D0B54_14330; glycine cleavage system P protein (glycine dehydrogenase) subunit 2: D0B54_14320.
Step 2: [Protein]-S8-aminomethyldihydrolipoyllysine + Tetrahydrofolate <=> Dihydrolipoylprotein + 5,10-Methylenetetrahydrofolate + Ammonia (R04125, EC 2.1.2.10). Catalysed by glycine cleavage system T protein (aminomethyltransferase): gcvT (D0B54_14340).
Step 3: Dihydrolipoylprotein <=> Lipoylprotein. Dihydrolipoylprotein + NAD+ <=> Lipoylprotein + NADH + H+ (R03815, EC 1.8.1.4). Catalysed by dihydrolipoyl dehydrogenase: lpdA.
Step 4: From the substrate of step 2: Glycine + Tetrahydrofolate => Ammonia + 5,10-Methylenetetrahydrofolate. Glycine + Tetrahydrofolate + NAD+ <=> 5,10-Methylenetetrahydrofolate + Ammonia + CO2 + NADH + H+ (R01221, EC 1.4.1.27). Catalysed by glycine cleavage system P protein (glycine dehydrogenase) subunit 1: D0B54_14330; glycine cleavage system P protein (glycine dehydrogenase) subunit 2: D0B54_14320; dihydrolipoyl dehydrogenase: lpdA; glycine cleavage system T protein (aminomethyltransferase): gcvT; glycine cleavage system H protein: gcvH (D0B54_14335).

## Further reactions
- Links Enzyme N6-(dihydrolipoyl)lysine + 2-Methylpropanoyl-CoA and [Dihydrolipoyllysine-residue (2-methylpropanoyl)transferase] S-(2-methylpropanoyl)dihydrolipoyllysine. 2-Methylpropanoyl-CoA + Enzyme N6-(dihydrolipoyl)lysine <=> CoA + [Dihydrolipoyllysine-residue (2-methylpropanoyl)transferase] S-(2-methylpropanoyl)dihydrolipoyllysine (R02662, EC 2.3.1.168). Catalysed by 2-oxoisovalerate dehydrogenase E2 component (dihydrolipoyl transacylase): D0B54_07770.
- Links Enzyme N6-(dihydrolipoyl)lysine + (S)-2-Methylbutanoyl-CoA and [Dihydrolipoyllysine-residue (2-methylpropanoyl)transferase] S-(2-methylbutanoyl)dihydrolipoyllysine. (S)-2-Methylbutanoyl-CoA + Enzyme N6-(dihydrolipoyl)lysine <=> CoA + [Dihydrolipoyllysine-residue (2-methylpropanoyl)transferase] S-(2-methylbutanoyl)dihydrolipoyllysine (R03174, EC 2.3.1.168). Catalysed by 2-oxoisovalerate dehydrogenase E2 component (dihydrolipoyl transacylase): D0B54_07770.
- Links Enzyme N6-(dihydrolipoyl)lysine + 3-Methylbutanoyl-CoA and [Dihydrolipoyllysine-residue (2-methylpropanoyl)transferase] S-(3-methylbutanoyl)dihydrolipoyllysine. 3-Methylbutanoyl-CoA + Enzyme N6-(dihydrolipoyl)lysine <=> CoA + [Dihydrolipoyllysine-residue (2-methylpropanoyl)transferase] S-(3-methylbutanoyl)dihydrolipoyllysine (R04097, EC 2.3.1.168). Catalysed by 2-oxoisovalerate dehydrogenase E2 component (dihydrolipoyl transacylase): D0B54_07770.

This pathway is Lipoic acid metabolism - Solimonas sp. K1W22B-7.
KEGG pathway sok00785
Class: Metabolism > Metabolism of cofactors and vitamins

## Modules complete in this genome
- Glycine cleavage system (M00621)
- Pyruvate oxidation, pyruvate => acetyl-CoA (M00307)
- Lipoic acid biosynthesis, plants and bacteria, octanoyl-ACP => dihydrolipoyl-E2/H (M00881)
